# Solute transport > channels > fluoride anion export channel (FEX)

Organism: Cardamine hirsuta
Source: MapMan bin assignment (PLAZA 5.0)

Genes assigned to this bin (1):
- CARHR136800

Identifier: 24.3.16
Parent bin: Solute transport > channels
